Gut microbiome atlas model msp_0614: Biotin metabolism
Organism: unclassified Muribaculaceae (metagenomic species pangenome msp_0614)
5 reactions.
The model file names no subsystems; reactions are grouped by the subsystem or pathway that their identifiers have in BiGG, VMH, KEGG or MetaCyc, so a group may be only a fragment of its pathway.

- PPi + Biotinyl-5-AMP -> ATP + H+ + BIOT in the cytosol. Biotin:CoA ligase (AMP-forming) (EC 6.2.1.11, 6.3.4.9, 6.3.4.10, 6.3.4.11, 6.3.4.15), no gene assigned.
- ATP + CO2 + 7-8-Diaminononanoate -> ADP + Phosphate + 3 H+ + Dethiobiotin in the cytosol. 7,8-Diaminononanoate:carbon-dioxide cyclo-ligase (EC 6.3.3.3), no gene assigned.
- L-Alanine + H+ + Pimeloyl-CoA -> CoA + CO2 + 8-Amino-7-oxononanoate in the cytosol. 6-Carboxyhexanoyl-CoA:L-alanine C-carboxyhexanoyltransferase (EC 2.3.1.47), no gene assigned.
- 7-8-Diaminononanoate + S-Adenosyl-4-methylthio-2-oxobutanoate -> S-Adenosyl-L-methionine + 8-Amino-7-oxononanoate in the cytosol. S-Adenosyl-L-methionine:8-amino-7-oxononanoate aminotransferase (EC 2.6.1.62), no gene assigned.
- Biotinyl-5-AMP + Apo-[carboxylase] -> AMP + Holo-[carboxylase] in the cytosol. Biotinyl-5'-AMP:apo-[carboxylase] ligase (AMP-forming) (EC 6.3.4.9, 6.3.4.10, 6.3.4.11, 6.3.4.15), no gene assigned.